A KEGG organism pathway
Organism: Acropora digitifera (stony coral) (Eukaryotes > Animals > other Eumetazoa > Cnidarians)
The steps and any description are KEGG's general ones. This genome's genes are matched to them by orthology.

Reaction sequence 1:
(1) D-Galactose <=> alpha-D-Galactose (R10619, EC 5.1.3.3). Catalysed by aldose 1-epimerase: 107334034.
(2) alpha-D-Galactose => alpha-D-Galactose 1-phosphate. ATP + alpha-D-Galactose <=> ADP + alpha-D-Galactose 1-phosphate (R01092, EC 2.7.1.6). Catalysed by galactokinase: 107328489.
(3) alpha-D-Galactose 1-phosphate + UDP-glucose <=> UDP-alpha-D-galactose + D-Glucose 1-phosphate. UDP-glucose + alpha-D-Galactose 1-phosphate <=> D-Glucose 1-phosphate + UDP-alpha-D-galactose (R00955, EC 2.7.7.12). Catalysed by UDPglucose--hexose-1-phosphate uridylyltransferase: 107344105.
(4) UDP-alpha-D-galactose <=> UDP-glucose. UDP-glucose <=> UDP-alpha-D-galactose (R00291, EC 5.1.3.2). Catalysed by UDP-glucose 4-epimerase: 107334460.

Further reactions:
* UDP-alpha-D-galactose <=> UDP-alpha-D-galactofuranose (R00505, EC 5.4.99.9). Catalysed by UDP-galactopyranose mutase: 107349433.
* D-Tagatose 6-phosphate <=> D-Tagatose 1,6-bisphosphate. D-Tagatose 6-phosphate + ATP <=> D-Tagatose 1,6-bisphosphate + ADP (R03236, EC 2.7.1.11). Catalysed by 6-phosphofructokinase 1: 107336899.
* D-Tagatose 6-phosphate <=> D-Tagatose 1,6-bisphosphate. CTP + D-Tagatose 6-phosphate <=> CDP + D-Tagatose 1,6-bisphosphate (R03237, EC 2.7.1.11). Catalysed by 6-phosphofructokinase 1: 107336899.
* D-Tagatose 6-phosphate <=> D-Tagatose 1,6-bisphosphate. UTP + D-Tagatose 6-phosphate <=> UDP + D-Tagatose 1,6-bisphosphate (R03238, EC 2.7.1.11). Catalysed by 6-phosphofructokinase 1: 107336899.
* D-Tagatose 6-phosphate <=> D-Tagatose 1,6-bisphosphate. ITP + D-Tagatose 6-phosphate <=> IDP + D-Tagatose 1,6-bisphosphate (R03239, EC 2.7.1.11). Catalysed by 6-phosphofructokinase 1: 107336899.
* Lactose => alpha-D-Glucose + D-Galactose. Lactose + H2O <=> alpha-D-Glucose + D-Galactose (R01678, EC 3.2.1.23). Catalysed by beta-galactosidase: 107338866, 107351970.
* alpha-D-Glucose <=> alpha-D-Glucose 6-phosphate. ATP + alpha-D-Glucose <=> ADP + alpha-D-Glucose 6-phosphate (R01786, EC 2.7.1.1). Catalysed by hexokinase: 107330418, 107334407.
* alpha-D-Glucose 6-phosphate <=> alpha-D-Glucose. alpha-D-Glucose 6-phosphate + H2O <=> alpha-D-Glucose + Orthophosphate (R01788, EC 3.1.3.9). Catalysed by glucose-6-phosphatase: 107355289.
* Sucrose => D-Glucose + D-Fructose. Sucrose + H2O <=> D-Fructose + D-Glucose (R00801, EC 3.2.1.20). Catalysed by lysosomal alpha-glucosidase: 107356546.
* D-Glucose 1-phosphate <=> UDP-glucose. UTP + D-Glucose 1-phosphate <=> Diphosphate + UDP-glucose (R00289, EC 2.7.7.9). Catalysed by UTP--glucose-1-phosphate uridylyltransferase: 107352960, 107353312.
* D-Glucose 1-phosphate <=> alpha-D-Glucose 6-phosphate (R00959, EC 5.4.2.2). Catalysed by phosphoglucomutase: 107347751; phosphoglucomutase / phosphopentomutase: 107344366.

The pathway described above: Galactose metabolism - Acropora digitifera (stony coral)
KEGG pathway adf00052
Class: Metabolism > Carbohydrate metabolism

Modules complete in this genome:
* Galactose degradation, Leloir pathway, galactose => alpha-D-glucose-1P (M00632)
* UDP-Gal biosynthesis, Gal => UDP-Gal (M00554)
* UDP-Galf biosynthesis, UDP-Glc => UDP-Galf (M01004)
